Organism: Nocardioides iriomotensis. Proteins placed by automatic annotation (unreviewed entries).

Sub-pathway: CDP-diacylglycerol from sn-glycerol 3-phosphate
Step 3 of 3: phosphatidate cytidylyltransferase (EC 2.7.7.41). Genes: ETU37_10105 (A0A4Q5J4J4)
  a 1,2-diacyl-sn-glycero-3-phosphate + CTP + H(+) = a CDP-1,2-diacyl-sn-glycerol + diphosphate [RHEA:16229]

Pathway: CDP-diacylglycerol biosynthesis (phospholipid metabolism) in Nocardioides iriomotensis.
